Pathway: Monobactam biosynthesis - Haloferax mediterranei
KEGG pathway hme00261
Organism: Haloferax mediterranei (Prokaryotes > Archaea > Methanobacteriota > Haloferax)
Derived from the reference map by orthology, which does not show that the pathway is active here.
Class: Metabolism > Biosynthesis of other secondary metabolites

## Reactions
- L-Aspartate => 4-Phospho-L-aspartate. ATP + L-Aspartate <=> ADP + 4-Phospho-L-aspartate (R00480, EC 2.7.2.4). Catalysed by aspartate kinase: lysC (HFX_0007).
- Pyruvate + L-Aspartate 4-semialdehyde => (2S,4S)-4-Hydroxy-2,3,4,5-tetrahydrodipicolinate. L-Aspartate 4-semialdehyde + Pyruvate <=> (2S,4S)-4-Hydroxy-2,3,4,5-tetrahydrodipicolinate + H2O (R10147, EC 4.3.3.7). Catalysed by 4-hydroxy-tetrahydrodipicolinate synthase: kdgA2 (HFX_1109).
- (2S,4S)-4-Hydroxy-2,3,4,5-tetrahydrodipicolinate => 2,3,4,5-Tetrahydrodipicolinate. 2,3,4,5-Tetrahydrodipicolinate + NAD+ + H2O <=> (2S,4S)-4-Hydroxy-2,3,4,5-tetrahydrodipicolinate + NADH + H+ (R04198, EC 1.17.1.8). Catalysed by 4-hydroxy-tetrahydrodipicolinate reductase: dapB (HFX_1108).
- (2S,4S)-4-Hydroxy-2,3,4,5-tetrahydrodipicolinate => 2,3,4,5-Tetrahydrodipicolinate. 2,3,4,5-Tetrahydrodipicolinate + NADP+ + H2O <=> (2S,4S)-4-Hydroxy-2,3,4,5-tetrahydrodipicolinate + NADPH + H+ (R04199, EC 1.17.1.8). Catalysed by 4-hydroxy-tetrahydrodipicolinate reductase: dapB.

## Other genes on the map
- asd (HFX_2491): aspartate-semialdehyde dehydrogenase [K00133; EC 1.2.1.11]
